Virion - Rotavirus - Chaetura pelagica (chimney swift)
KEGG pathway cpea03271
Organism: Chaetura pelagica (chimney swift) (Eukaryotes > Animals > Birds > other Neoaves)
The steps and any description are KEGG's general ones. This genome's genes are matched to them by orthology.
Class: Genetic Information Processing > Information processing in viruses

Genes:
* ITGA2 (104398500): integrin alpha-2 [K06481]
* ITGB1 (104397060): integrin beta-1 [K05719]
